One subsystem of sjapgem S.japonica carotenoid curated, a genome-scale metabolic model of Saccharina japonica: 3 reactions and 6 genes.

reaction | equation | compartment | EC | gene rule | PMID
arginase | L-arginine + H2O <-> L-ornithine + urea | cytosol | - | (SJ12906) or (SJ00773) | -
Ornithine--oxo-glutarate aminotransferase | L-ornithine + 2-oxoglutarate <-> L-glutamate + L-glutamate-5-semialdehyde | cytosol | - | SJ09475 | -
pyrroline-5-carboxylate reductase | (S)-1-pyrroline-5-carboxylate + NAD(P)H + 2 H+ -> L-proline + NAD(P)+ | cytosol | - | (SJ11815) or (SJ15062) or (SJ22264) | -

Subsystem: L-arginine degradation VI (arginase 2 pathway)